Organism: Trichophyton interdigitale MR816. Proteins placed by automatic annotation (unreviewed entries).

Sub-pathway: allantoate from (S)-allantoin
Step 1 of 1: allantoinase (EC 3.5.2.5). Genes: H109_05954 (A0A059J2T3)
  (S)-allantoin + H2O = allantoate + H(+) [RHEA:17029]

Pathway: (S)-allantoin degradation (nitrogen metabolism) in Trichophyton interdigitale MR816.
